# Quorum sensing - Rhodanobacter denitrificans
KEGG pathway rhd02024
Organism: Rhodanobacter denitrificans (Prokaryotes > Bacteria > other Gammaproteobacteria > Rhodanobacter)
Genes are placed on KEGG's reference pathway by orthology. The organism may not use every step.
Class: Cellular Processes > Cellular community - prokaryotes

[Interactions and regulation (reference wiring, genes placed by orthology)]
* R2APBS1_0186 [qseC] activates R2APBS1_0187 [qseB] by phosphorylation.
* R2APBS1_0187 [qseB] represses expression of R2APBS1_1828 [fusK] and R2APBS1_1827 [fusR].
* R2APBS1_3642 [luxS] is linked to R-THMF (relation type not given).
* R2APBS1_1828 [fusK] activates R2APBS1_1827 [fusR] by phosphorylation.
* R2APBS1_3392 [crp] induces expression of R2APBS1_1358 [zur].

[Genes]
* R2APBS1_3642: LuxS protein involved in autoinducer AI2 synthesis [K07173; EC 4.4.1.21]
* R2APBS1_1560: RNA-binding protein Hfq [K03666]
* R2APBS1_3429: anthranilate synthase component I [K01657; EC 4.1.3.27]
* R2APBS1_3397: glutamine amidotransferase of anthranilate synthase or aminodeoxychorismate synthase [K01658; EC 4.1.3.27]
* R2APBS1_0589: putative glycosyltransferase [K12990; EC 2.4.1.-]
* R2APBS1_0915: putative glycosyltransferase [K12990; EC 2.4.1.-]
* R2APBS1_1005: 3-deoxy-D-arabinoheptulosonate-7-phosphate synthase [K01626; EC 2.5.1.54]
* R2APBS1_1140: 3-deoxy-D-arabinoheptulosonate-7-phosphate synthase [K01626; EC 2.5.1.54]
* R2APBS1_0186: signal transduction histidine kinase [K07645; EC 2.7.13.3]
* R2APBS1_0187: response regulator with CheY-like receiver domain and winged-helix DNA-binding domain [K07666]
* R2APBS1_1828: signal transduction histidine kinase, glucose-6-phosphate specific [K20263; EC 2.7.13.3]
* R2APBS1_1827: response regulator containing a CheY-like receiver domain and an HTH DNA-binding domain [K20264]
* R2APBS1_1526: acyl-CoA synthetase (AMP-forming)/AMP-acid ligase II [K01897; EC 6.2.1.3]
* R2APBS1_3392: cAMP-binding protein [K10914]
* R2APBS1_1358: Fe2+/Zn2+ uptake regulation protein [K09823]
* R2APBS1_0773: diaminohydroxyphosphoribosylaminopyrimidine deaminase [K11752; EC 3.5.4.26, 1.1.1.193]
* R2APBS1_0151: efflux transporter, outer membrane factor lipoprotein, NodT family [K18139]
* R2APBS1_2385: efflux transporter, outer membrane factor lipoprotein, NodT family [K18139]
* R2APBS1_3960: preprotein translocase subunit YidC [K03217]
* R2APBS1_0965: preprotein translocase, SecE subunit [K03073]
* R2APBS1_2128: protein translocase subunit secG [K03075]
* R2APBS1_0998: preprotein translocase, SecY subunit [K03076]
* R2APBS1_1068: preprotein translocase, YajC subunit [K03210]
* R2APBS1_3260: preprotein translocase, SecA subunit [K03070; EC 7.4.2.8]
* R2APBS1_3030: signal recognition particle-docking protein FtsY [K03110]
* R2APBS1_3547: protein translocase subunit secB [K03071]
* R2APBS1_1183: signal recognition particle protein [K03106; EC 3.6.5.4]
